Organism: Neomesorhizobium albiziae. Proteins placed by automatic annotation (unreviewed entries).

Sub-pathway: L-kynurenine from L-tryptophan
Step 1 of 2: tryptophan 2,3-dioxygenase (EC 1.13.11.11). Genes: kynA (SAMN04488498_102343, A0A1I3WME1)
  L-tryptophan + O2 = N-formyl-L-kynurenine [RHEA:24536]

Pathway: L-tryptophan degradation via kynurenine pathway (amino-acid degradation) in Neomesorhizobium albiziae.
